Porphyrin metabolism - Psychroflexus sp. ALD_RP9
KEGG pathway psyd00860
Organism: Psychroflexus sp. ALD_RP9 (Prokaryotes > Bacteria > Bacteroidota > Psychroflexus)
Derived from the reference map by orthology, which does not show that the pathway is active here.
Only part of this genome's gene assignments is listed here.
Class: Metabolism > Metabolism of cofactors and vitamins

Porphyrins are a group of chemical compounds with the backbone ring structure consisting of four linked pyrrole units. Metal complexes of porphyrins, as well as those of corrinoids with the one-carbon shorter ring structure, play important biological roles. They include iron-containing heme, magnesium-containing chlorophyll, nickel-containing coenzyme F430 and cobalt-containing cobamide (such as vitamin B12 coenzyme) as shown in this map.

Heme biosynthesis, plants and bacteria, glutamate => heme (module M00121, complete in this genome)
1) L-Glutamate => L-Glutamyl-tRNA(Glu). tRNA(Glu) + L-Glutamate + ATP <=> L-Glutamyl-tRNA(Glu) + Diphosphate + AMP (R05578, EC 6.1.1.17). Catalysed by glutamyl-tRNA synthetase: IMZ30_05285.
2) L-Glutamyl-tRNA(Glu) => (S)-4-Amino-5-oxopentanoate. L-Glutamyl-tRNA(Glu) + NADPH + H+ <=> (S)-4-Amino-5-oxopentanoate + tRNA(Glu) + NADP+ (R04109, EC 1.2.1.70). Catalysed by glutamyl-tRNA reductase: hemA (IMZ30_04110).
3) (S)-4-Amino-5-oxopentanoate => 5-Aminolevulinate. 5-Aminolevulinate <=> (S)-4-Amino-5-oxopentanoate (R02272, EC 5.4.3.8). Catalysed by glutamate-1-semialdehyde 2,1-aminomutase: hemL (IMZ30_01965).
4) 5-Aminolevulinate => Porphobilinogen. 2 5-Aminolevulinate <=> Porphobilinogen + 2 H2O (R00036, EC 4.2.1.24). Catalysed by porphobilinogen synthase: hemB (IMZ30_03840).
5) Porphobilinogen => Hydroxymethylbilane. 4 Porphobilinogen + H2O <=> Hydroxymethylbilane + 4 Ammonia (R00084, EC 2.5.1.61). Catalysed by hydroxymethylbilane synthase: hemC (IMZ30_04105).
6) Hydroxymethylbilane => Uroporphyrinogen III. Hydroxymethylbilane <=> Uroporphyrinogen III + H2O (R03165, EC 4.2.1.75). Catalysed by uroporphyrinogen-III synthase: IMZ30_04100, IMZ30_06840.
7) Uroporphyrinogen III => Coproporphyrinogen III. Uroporphyrinogen III <=> Coproporphyrinogen III + 4 CO2 (R03197, EC 4.1.1.37). Catalysed by uroporphyrinogen decarboxylase: hemE (IMZ30_04095).
8) Coproporphyrinogen III => Protoporphyrinogen IX. Coproporphyrinogen III + Oxygen <=> Protoporphyrinogen IX + 2 CO2 + 2 H2O (R03220, EC 1.3.3.3). Catalysed by coproporphyrinogen III oxidase: hemF (IMZ30_05245). Alternatively: Coproporphyrinogen III + 2 S-Adenosyl-L-methionine <=> Protoporphyrinogen IX + 2 CO2 + 2 L-Methionine + 2 5'-Deoxyadenosine (R06895, EC 1.3.98.3). Catalysed by oxygen-independent coproporphyrinogen III oxidase: hemN (IMZ30_01620).
9) Protoporphyrinogen IX => Protoporphyrin. Reaction R03222 or R09489 or R12605.
10) Protoporphyrin => Heme. Protoporphyrin + Fe2+ <=> Heme + 2 H+ (R00310, EC 4.98.1.1). Catalysed by protoporphyrin/coproporphyrin ferrochelatase: hemH (IMZ30_04125).

Further reactions
  Cob(II)yrinate a,c diamide => Adenosyl cobyrinate a,c diamide. 2 ATP + 2 Cob(II)yrinate a,c diamide + [Reduced NADPH---hemoprotein reductase] <=> 2 Triphosphate + 2 Adenosyl cobyrinate a,c diamide + [Oxidized NADPH---hemoprotein reductase] (R12184, EC 2.5.1.17). Catalysed by cob(I)alamin adenosyltransferase: IMZ30_06100.
  Coproporphyrin III => Fe-coproporphyrin III. Fe-coproporphyrin III + 2 H+ <=> Coproporphyrin III + Fe2+ (R11329, EC 4.99.1.9). Catalysed by protoporphyrin/coproporphyrin ferrochelatase: hemH.
  Cob(I)yrinate a,c diamide => Adenosyl cobyrinate a,c diamide. Cob(I)yrinate a,c diamide + ATP <=> Adenosyl cobyrinate a,c diamide + Triphosphate (R05220, EC 2.5.1.17). Catalysed by cob(I)alamin adenosyltransferase: IMZ30_06100.
  Uroporphyrinogen I => Coproporphyrinogen I. Uroporphyrinogen I <=> Coproporphyrinogen I + 4 CO2 (R04972, EC 4.1.1.37). Catalysed by uroporphyrinogen decarboxylase: hemE.
  Protoporphyrin => Magnesium protoporphyrin. ATP + Protoporphyrin + Magnesium cation + H2O <=> ADP + Orthophosphate + Magnesium protoporphyrin + 2 H+ (R03877, EC 6.6.1.1). Catalysed by magnesium chelatase subunit I: IMZ30_07760.
  Heme => Heme O. Heme + H2O + trans,trans-Farnesyl diphosphate <=> Heme O + Diphosphate (R07411, EC 2.5.1.141). Catalysed by heme o synthase: cyoE (IMZ30_06670).
  Heme O => Heme A. Heme O + H2O + 2 Acceptor <=> Heme A + 2 Reduced acceptor (R07412, EC 1.17.99.9). Catalysed by heme a synthase: IMZ30_10875.
  Cob(I)alamin => Cobamide coenzyme. ATP + Cob(I)alamin <=> Triphosphate + Cobamide coenzyme (R01492, EC 2.5.1.17). Catalysed by cob(I)alamin adenosyltransferase: IMZ30_06100.
  Cobinamide => Adenosyl cobinamide. ATP + Cobinamide <=> Triphosphate + Adenosyl cobinamide (R07268, EC 2.5.1.17). Catalysed by cob(I)alamin adenosyltransferase: IMZ30_06100.

Modules complete in this genome
  Heme biosynthesis, plants and bacteria, glutamate => heme (M00121)
